L-leucine biosynthesis in Nocardia panacis

Class: Amino-acid biosynthesis. Proteins placed by automatic annotation (unreviewed entries).

Sub-pathway: L-leucine from 3-methyl-2-oxobutanoate
Step 1 of 4: 2-isopropylmalate synthase (EC 2.3.3.13). Genes: leuA (D5S18_06760, A0A3A4K950), leuA (D5S18_20245, A0A3A4KKL7)
  3-methyl-2-oxobutanoate + acetyl-CoA + H2O = (2S)-2-isopropylmalate + CoA + H(+) [RHEA:21524]
Step 2 of 4: 3-isopropylmalate dehydratase (EC 4.2.1.33). Genes: leuD (D5S18_16305, A0A3A4KLS5), leuC (D5S18_16310, A0A3A4KZL5)
  (2R,3S)-3-isopropylmalate = (2S)-2-isopropylmalate [RHEA:32287]
Step 3 of 4: 3-isopropylmalate dehydrogenase (EC 1.1.1.85). Genes: leuB (D5S18_16360, A0A3A4KAD1)
  (2R,3S)-3-isopropylmalate + NAD(+) = 4-methyl-2-oxopentanoate + CO2 + NADH [RHEA:32271]
Step 4 of 4: branched-chain-amino-acid transaminase (EC 2.6.1.42). Genes: D5S18_30830 (A0A3A4JZW6)
  L-isoleucine + 2-oxoglutarate = (S)-3-methyl-2-oxopentanoate + L-glutamate [RHEA:24801]
  L-valine + 2-oxoglutarate = 3-methyl-2-oxobutanoate + L-glutamate [RHEA:24813]
  L-leucine + 2-oxoglutarate = 4-methyl-2-oxopentanoate + L-glutamate [RHEA:18321]
